Phytoene biosynthesis in Rhizopus delemar RA 99-880

Class: Carotenoid biosynthesis. Proteins placed by automatic annotation (unreviewed entries).

Sub-pathway: all-trans-phytoene from geranylgeranyl diphosphate
Step 1 of 1: 15-cis-phytoene synthase (EC 2.5.1.32); lycopene beta-cyclase (EC 5.5.1.19). Genes: RO3G_01212 (I1BJX8)
  2 (2E,6E,10E)-geranylgeranyl diphosphate = 15-cis-phytoene + 2 diphosphate [RHEA:34475]
  gamma-carotene = all-trans-beta-carotene [RHEA:32239]
  all-trans-lycopene = gamma-carotene [RHEA:32219]
